# DNA damage response > nucleotide excision repair (NER) > multi-functional TFIIh complex > core module > subunit XPD

Organism: Spirodela polyrhiza
Source: MapMan bin assignment (PLAZA 5.0)

Genes assigned to this bin (1):
- Spipo3G0043800

Identifier: 14.6.3.2.1
Parent bin: DNA damage response > nucleotide excision repair (NER) > multi-functional TFIIh complex > core module
